Organism: Lactococcus garvieae Lg2. Proteins placed by automatic annotation (unreviewed entries).

Sub-pathway: XMP from IMP
Step 1 of 1: IMP dehydrogenase (EC 1.1.1.205). Genes: guaB (LCGL_0134, F9VGW1)
  IMP + NAD(+) + H2O = XMP + NADH + H(+) [RHEA:11708]

Pathway: XMP biosynthesis via de novo pathway (purine metabolism) in Lactococcus garvieae Lg2.
